One subsystem of EMBL GEMs Desulfuromonas acetexigens, a genome-scale metabolic model of Desulfuromonas acetexigens: 13 reactions and 21 genes.
The model file names no subsystems; reactions are grouped by the subsystem or pathway that their identifiers have in BiGG, VMH, KEGG or MetaCyc, so a group may be only a fragment of its pathway.

1. Quinon:iron(III) oxidoreductase
   2 Fe3+ [extracellular space] + Ubiquinol [cytosol] -> 2 Fe2+ [extracellular space] + 2 H+ [extracellular space] + Ubiquinone [cytosol]

2. Flavodoxin : nadp reductase
   2 Flavodoxin reduced + H+ + NADH + 2 NADP+ <-> 2 Flavodoxin semi oxidized + NAD+ + 2 NADPH  (cytosol)
   Genes: WP_092055793.1 and WP_092055799.1

3. Ferredoxin : nadp reductase
   H+ + NADH + 2 NADP+ + Ferredoxin (reduced form 4:2) -> NAD+ + 2 NADPH + Ferredoxin (oxidized form 4:2)  (cytosol)
   Genes: WP_092055793.1 and WP_092055799.1

4. NAD:FAD oxidoreductase
   FADH2 + 2 NAD+ + Ferredoxin (reduced form 4:2) <-> FAD + 2 NADH + Ferredoxin (oxidized form 4:2)  (cytosol)
   Genes: WP_092058698.1 and WP_092058700.1

5. Cytochrome b Cytochrome c electron transfer
   Ferrocytochrome c C42H53FeN8O6S2 + Ferricytochrome c <-> Ferricytochrome b + Ferrocytochrome C  (cytosol)
   Genes: WP_092058305.1

6. Cytochrome b Menaquinone oxidoreductase
   Menaquinol 8 [cytosol] + 2 Ferricytochrome b [cytosol] -> Menaquinone 8 [cytosol] + 2 H+ [periplasm] + 2 Ferrocytochrome c C42H53FeN8O6S2 [cytosol]
   Genes: WP_092055388.1

7. Menaquinone:FAD oxidoreductase
   FADH2 + Menaquinone 8 -> FAD + Menaquinol 8  (cytosol)
   Genes: WP_092058696.1 and WP_092058698.1 and WP_092058700.1

8. Menaquinone cytochrome oxidoreductase (periplasmic) 3 proton translocated / 2e-
   H+ [cytosol] + Menaquinol 8 [cytosol] + 2 Ferricytochrome c [cytosol] -> Menaquinone 8 [cytosol] + 3 H+ [periplasm] + 2 Ferrocytochrome C [cytosol]
   Genes: WP_092058044.1 and WP_092058045.1 and WP_092058046.1 and WP_092058047.1 and WP_092058048.1 and WP_092058049.1

9. Electrode Cytochrome interaction - Anode (Electrons Out)
   Anode (oxidized) + Outer Membrane Cytochrome c reduced (high potential) -> Anode (reduced) + Outer Membrane Cytochrome c type oxidized (high potential)  (extracellular space)
   Genes: WP_092057482.1 or WP_092057566.1 or WP_092058899.1 or WP_092058920.1

10. Outer Membrane Cytochrome Periplasmic Cytochrome redox (electrons Out)
   Outer Membrane Cytochrome c type oxidized (high potential) [extracellular space] + Periplasmic cytochromes c type - reduced [periplasm] -> Outer Membrane Cytochrome c reduced (high potential) [extracellular space] + Periplasmic cytochromes c type oxidized [periplasm]
   Genes: WP_092052858.1 and WP_092057566.1

11. Outer Membrane Cytochrome Periplasmic Cytochrome redox (electrons in)
   Outer Membrane Cytochrome c type reduced 1(low potential) [extracellular space] + Periplasmic cytochromes c type oxidized [periplasm] -> Outer Membrane Cytochrome c type oxidized (low potential) [extracellular space] + Periplasmic cytochromes c type - reduced [periplasm]

12. Rubredoxin oxidoreductase
   NADH + 2 Rubredoxin oxidized -> H+ + NAD+ + 2 Rubredoxin reduced  (cytosol)
   Genes: (WP_092055984.1 and WP_092057727.1) or (WP_092057727.1 and WP_092058432.1)

13. Rubredoxin oxygen reductase
   4 H+ + O2 + 4 Rubredoxin reduced -> 2 H2O + 4 Rubredoxin oxidized  (cytosol)

Subsystem: Energy Metabolism